One subsystem of EMBL GEMs Streptomyces jeddahensis G25 2015, a genome-scale metabolic model of Streptomyces jeddahensis G25 2015: 11 reactions and 9 genes.
The model file names no subsystems; reactions are grouped by the subsystem or pathway that their identifiers have in BiGG, VMH, KEGG or MetaCyc, so a group may be only a fragment of its pathway.

1. Acyl Carrier Protein Synthase, EC 3.6.1.-
   CoA + H2O → 2 H+ + Pantetheine 4'-phosphate + Adenosine 3',5'-bisphosphate  (cytosol)
   Genes: WP_067282809.1

2. Futalosine synthase
   Chorismate + H+ + IMP + Phosphoenolpyruvate → CO2 + 2 Phosphate + Pyruvate + Futalosine  (cytosol)
   Genes: WP_078067480.1

3. Futalosine hydrolase, EC 3.2.2.26
   H2O + Futalosine → Hypoxanthine + De-hypoxanthine futalosine  (cytosol)

4. Dehypoxanthinylfutalosine cyclase
   2 S-Adenosyl-L-methionine + 2 Flavodoxin reduced + De-hypoxanthine futalosine → 2 5'-Deoxyadenosine + 2 Flavodoxin semi oxidized + 2 L-Methionine + Cyclic de-hypoxanthine futalosine  (cytosol)
   Genes: WP_067282428.1 or WP_067285465.1

5. 1,4-dihydroxy-6-naphthoate synthase
   Cyclic de-hypoxanthine futalosine → 1,4-Dihydroxy-2-naphthoate + D-Glyceraldehyde  (cytosol)
   Genes: WP_067284351.1

6. Hydroxymethylpyrimidine kinase (CTP)
   4-Amino-5-hydroxymethyl-2-methylpyrimidine + CTP → 4-Amino-2-methyl-5-phosphomethylpyrimidine + CDP + H+  (cytosol)
   Genes: WP_067274585.1

7. Hydroxymethylpyrimidine kinase (UTP)
   4-Amino-5-hydroxymethyl-2-methylpyrimidine + UTP → 4-Amino-2-methyl-5-phosphomethylpyrimidine + H+ + UDP  (cytosol)
   Genes: WP_067274585.1

8. Hydroxymethylpyrimidine kinase (GTP)
   4-Amino-5-hydroxymethyl-2-methylpyrimidine + GTP → 4-Amino-2-methyl-5-phosphomethylpyrimidine + GDP + H+  (cytosol)
   Genes: WP_067274585.1

9. 2C-methyl-D-erythritol 2,4 cyclodiphosphate dehydratase
   2-C-methyl-D-erythritol 2,4-cyclodiphosphate + H+ + Ferredoxin (reduced form 4:2) → 1-hydroxy-2-methyl-2-(E)-butenyl 4-diphosphate + H2O + Ferredoxin (oxidized form 4:2)  (cytosol)
   Genes: WP_067279988.1

10. Phosphopantothenate-cysteine ligase, EC 6.3.2.5
   D-4'-Phosphopantothenate + CTP + L-Cysteine → N-((R)-4-Phosphopantothenoyl)-L-cysteine + CDP + H+ + Phosphate  (cytosol)
   Genes: WP_067276959.1

11. Protoporphyrinogen oxidase (anaerobic, FAD)
   3 FAD + Protoporphyrinogen IX → 3 FADH2 + Protoporphyrin  (cytosol)
   Genes: WP_067279661.1

Genes: WP_067282809.1, WP_067284351.1, WP_067282428.1, WP_067285465.1, WP_078067480.1, WP_067274585.1, WP_067279988.1, WP_067276959.1, WP_067279661.1

Subsystem: Vitamins and Cofactor Biosynthesis